Organism: Homo sapiens
Evidence: text mining, prediction, high-throughput screens or automatic expansion of pathway diagrams; not curated as such by hand

Text-mined or predicted regulation:
- Transcription factors without a cited paper, each regulates transcription of [this gene product]: CEBPZ, FOXJ2, MYNN, RARA, SIX5 [ReMap, DoRothEA confidence D]; E2F1, E2F4, EGR1, ETS1, FOS, STAT1 [PAZAR, DoRothEA confidence D]; EP300 [ENCODE-distal]; IRF3 [ARACNe-GTEx, ReMap, DoRothEA confidence C]; PBX3, SP2 [ENCODE-proximal]; SP1 [ENCODE-proximal, ReMap, DoRothEA confidence D]

Target: CYTH2
Identifier: Q99418
Protein name: Cytohesin-2